EMBL GEMs Thermoanaerobacterium thermosaccharolyticum DSM 571: Vitamins and Cofactor Biosynthesis
Organism: Thermoanaerobacterium thermosaccharolyticum DSM 571
3 reactions and 3 genes.
The model file names no subsystems; reactions are grouped by the subsystem or pathway that their identifiers have in BiGG, VMH, KEGG or MetaCyc, so a group may be only a fragment of its pathway.

1. 2C-methyl-D-erythritol 2,4 cyclodiphosphate dehydratase (MECDPDH4)
   2-C-methyl-D-erythritol 2,4-cyclodiphosphate + H+ + Ferredoxin (reduced form 4:2) -> 1-hydroxy-2-methyl-2-(E)-butenyl 4-diphosphate + H2O + Ferredoxin (oxidized form 4:2)  (cytosol)
   Genes: ispG [WP_013297897_1]

2. 5,10-methylenetetrahydrofolate reductase (FADH2) (MTHFR), EC 1.7.99.5
   FADH2 + H+ + 5,10-Methylenetetrahydrofolate -> 5-Methyltetrahydrofolate + FAD  (cytosol)
   Genes: TTHE_RS04230 [WP_013297363_1]

3. Phosphopantothenate-cysteine ligase (PPNCL), EC 6.3.2.5
   D-4'-Phosphopantothenate + CTP + L-Cysteine -> N-((R)-4-Phosphopantothenoyl)-L-cysteine + CDP + H+ + Phosphate  (cytosol)
   Genes: coaBC [WP_013298006_1]